Spermidine biosynthesis in Caldicoprobacter faecalis

Class: Amine and polyamine biosynthesis. Proteins placed by automatic annotation (unreviewed entries).

Sub-pathway: spermidine from putrescine
Step 1 of 1: spermidine synthase (EC 2.5.1.16). Genes: speE (SAMN05444406_10559, A0A1I5TU61), speE (SAMN05444406_106101, A0A1I5U9V2)
  S-adenosyl 3-(methylsulfanyl)propylamine + putrescine = S-methyl-5'-thioadenosine + spermidine + H(+) [RHEA:12721]
